Organism: Chitinophaga jiangningensis. Proteins placed by automatic annotation (unreviewed entries).

Sub-pathway: L-glutamate from L-proline
Step 2 of 2: L-glutamate gamma-semialdehyde dehydrogenase (EC 1.2.1.88). Genes: SAMN05444266_103287 (A0A1M7AHM1)
  L-glutamate 5-semialdehyde + NAD(+) + H2O = L-glutamate + NADH + 2 H(+) [RHEA:30235]

Pathway: L-proline degradation into L-glutamate (amino-acid degradation) in Chitinophaga jiangningensis.
